Organism: Qingshengfaniella alkalisoli. Proteins placed by automatic annotation (unreviewed entries).

Sub-pathway: phosphatidylglycerol from CDP-diacylglycerol
Step 2 of 2: phosphatidylglycerophosphatase (EC 3.1.3.27). Genes: FPZ52_04965 (A0A5B8IS52)
  a 1,2-diacyl-sn-glycero-3-phospho-(1'-sn-glycero-3'-phosphate) + H2O = a 1,2-diacyl-sn-glycero-3-phospho-(1'-sn-glycerol) + phosphate [RHEA:33751]

Pathway: phosphatidylglycerol biosynthesis (phospholipid metabolism) in Qingshengfaniella alkalisoli.
